Tyrosine, Tryptophan, and Phenylalanine Metabolism in Leeia oryzae DSM 17879
Subsystem of EMBL GEMs Leeia oryzae DSM 17879, a genome-scale metabolic model of Leeia oryzae DSM 17879. It holds 20 reactions and 28 genes.
The model file names no subsystems; reactions are grouped by the subsystem or pathway that their identifiers have in BiGG, VMH, KEGG or MetaCyc, so a group may be only a fragment of its pathway.

1. 3-deoxy-D-arabino-heptulosonate 7-phosphate synthetase (DDPA), EC 2.5.1.54
   D-Erythrose 4-phosphate + H2O + Phosphoenolpyruvate → 2-Dehydro-3-deoxy-D-arabino-heptonate 7-phosphate + Phosphate  (cytosol)
   Genes: WP_018150617.1 or WP_018152061.1

2. 3-dehydroquinate synthase (DHQS), EC 4.2.3.4
   2-Dehydro-3-deoxy-D-arabino-heptonate 7-phosphate → 3-Dehydroquinate + Phosphate  (cytosol)
   Genes: WP_018149864.1

3. 3-dehydroquinate dehydratase, irreversible (DHQTi), EC 4.2.1.10
   3-Dehydroquinate → 3-Dehydroshikimate + H2O  (cytosol)
   Genes: WP_018153164.1

4. Shikimate dehydrogenase (SHK3Dr), EC 1.1.1.282
   3-Dehydroshikimate + H+ + NADPH ⇌ NADP+ + Shikimate  (cytosol)
   Genes: WP_018150681.1 or WP_018151900.1

5. Shikimate kinase (SHKK), EC 2.7.1.71
   ATP + Shikimate → ADP + H+ + Shikimate 5-phosphate  (cytosol)
   Genes: WP_018149865.1

6. 3-phosphoshikimate 1-carboxyvinyltransferase (PSCVT), EC 2.5.1.19
   Phosphoenolpyruvate + Shikimate 5-phosphate ⇌ 5-O-(1-Carboxyvinyl)-3-phosphoshikimate + Phosphate  (cytosol)
   Genes: WP_018151641.1 or WP_018151642.1

7. Chorismate synthase (CHORS), EC 4.2.3.5
   5-O-(1-Carboxyvinyl)-3-phosphoshikimate → Chorismate + Phosphate  (cytosol)
   Genes: WP_018149943.1

8. Anthranilate synthase (ANS), EC 4.1.3.27
   Chorismate + L-Glutamine → Anthranilate + L-Glutamate + H+ + Pyruvate  (cytosol)
   Genes: WP_018150553.1 and WP_018150554.1

9. Anthranilate phosphoribosyltransferase (ANPRT), EC 2.4.2.18
   Anthranilate + 5-Phospho-alpha-D-ribose 1-diphosphate → Diphosphate + N-(5-Phospho-D-ribosyl)anthranilate  (cytosol)
   Genes: WP_018150552.1

10. Phosphoribosylanthranilate isomerase (irreversible) (PRAIi), EC 5.3.1.24
   N-(5-Phospho-D-ribosyl)anthranilate → 1-(2-Carboxyphenylamino)-1-deoxy-D-ribulose 5-phosphate  (cytosol)
   Genes: WP_018149931.1

11. Indole-3-glycerol-phosphate synthase (IGPS), EC 4.1.1.48
   1-(2-Carboxyphenylamino)-1-deoxy-D-ribulose 5-phosphate + H+ → C'-(3-Indolyl)-glycerol 3-phosphate + CO2 + H2O  (cytosol)
   Genes: WP_018150551.1

12. Tryptophan synthase (indoleglycerol phosphate) (TRPS1), EC 4.2.1.20
   C'-(3-Indolyl)-glycerol 3-phosphate + L-Serine → Glyceraldehyde 3-phosphate + H2O + L-Tryptophan  (cytosol)
   Genes: WP_018149929.1 and WP_018149930.1

13. Tryptophan synthase (indoleglycerol phosphate) (TRPS3), EC 4.2.1.20
   C'-(3-Indolyl)-glycerol 3-phosphate → Glyceraldehyde 3-phosphate + Indole  (cytosol)
   Genes: WP_018149929.1

14. Tryptophan synthase (indole) (TRPS2), EC 4.2.1.20
   Indole + L-Serine → H2O + L-Tryptophan  (cytosol)
   Genes: WP_018149930.1

15. Phenylalanine transaminase (PHETA1), EC 2.6.1.9
   2-Oxoglutarate + L-Phenylalanine ⇌ L-Glutamate + Phenylpyruvate  (cytosol)
   Genes: WP_018149891.1 or WP_018150353.1 or WP_018151065.1 or WP_018151390.1 or WP_018152064.1 or WP_018152111.1 or WP_018152477.1 or WP_018152635.1 or WP_033374956.1 or WP_083917523.1

16. Tyrosine transaminase (TYRTA), EC 2.6.1.1, 2.6.1.5, 2.6.1.57
   2-Oxoglutarate + L-Tyrosine ⇌ 3-(4-Hydroxyphenyl)pyruvate + L-Glutamate  (cytosol)
   Genes: WP_018149891.1 or WP_018151065.1 or WP_018151390.1 or WP_018152064.1 or WP_018152111.1 or WP_018152477.1 or WP_018152635.1 or WP_083917523.1

17. Indolepyruvate ferredoxin oxidoreductase (phenylpyvurate) (IOR2b)
   CoA + Phenylpyruvate + Ferredoxin (oxidized form 4:2) ⇌ CO2 + H+ + Phenylacetyl-CoA + Ferredoxin (reduced form 4:2)  (cytosol)

18. Chorismate mutase (CHORM), EC 5.4.99.5
   Chorismate → Prephenate  (cytosol)
   Genes: WP_018149945.1

19. Prephenate dehydrogenase (PPND), EC 1.3.1.12
   NAD+ + Prephenate → 3-(4-Hydroxyphenyl)pyruvate + CO2 + NADH  (cytosol)
   Genes: WP_018151641.1

20. Prephenate dehydratase (PPNDH), EC 4.2.1.91
   H+ + Prephenate → CO2 + H2O + Phenylpyruvate  (cytosol)
   Genes: WP_018149945.1